Protein biosynthesis > ribosome biogenesis > large ribosomal subunit (LSU) > LSU proteome > component RPL21
Allium sativum, MapMan bin assignment (PLAZA 5.0)

Identifier: 17.1.2.1.21
Parent bin: Protein biosynthesis > ribosome biogenesis > large ribosomal subunit (LSU) > LSU proteome

Genes assigned to this bin (4):
- Asa5G04404
- Asa2G02195
- Asa1G03800
- Asa2G01619
